Fatty acid biosynthesis - Serratia grimesii
KEGG pathway sgri00061
Organism: Serratia grimesii (Prokaryotes > Bacteria > Enterobacteria > Serratia)
Projected from a reference pathway through KEGG orthologs, so not all of it need apply to this organism.
Only part of this genome's gene assignments is listed here.
Class: Metabolism > Lipid metabolism

## Fatty acid biosynthesis, elongation (module M00083, complete in this genome)
1. Acetyl-[acyl-carrier protein] + Malonyl-[acyl-carrier protein] => Acetoacetyl-[acp]. Acetyl-[acyl-carrier protein] + Malonyl-[acyl-carrier protein] <=> Acetoacetyl-[acp] + CO2 + Acyl-carrier protein (R04355, EC 2.3.1.179, 2.3.1.41). Catalysed by 3-oxoacyl-[acyl-carrier-protein] synthase I: fabF_1 (SGBXF1_00824), fabB (SGBXF1_03431); 3-oxoacyl-[acyl-carrier-protein] synthase II: fabF_2 (SGBXF1_00827), fabF_3 (SGBXF1_01714), fabF_4 (SGBXF1_01922).
2. Acetoacetyl-[acp] <=> (3R)-3-Hydroxybutanoyl-[acyl-carrier protein]. (3R)-3-Hydroxybutanoyl-[acyl-carrier protein] + NADP+ <=> Acetoacetyl-[acp] + NADPH + H+ (R04533, EC 1.1.1.100). Catalysed by 3-oxoacyl-[acyl-carrier protein] reductase: rhlG (SGBXF1_00130), fabG_1 (SGBXF1_00136), ped (SGBXF1_00559), fabG_2 (SGBXF1_00826), fabG_5 (SGBXF1_01920), fabG_7 (SGBXF1_03834), bdcA (SGBXF1_04382).
3. (3R)-3-Hydroxybutanoyl-[acyl-carrier protein] <=> But-2-enoyl-[acyl-carrier protein]. (3R)-3-Hydroxybutanoyl-[acyl-carrier protein] <=> But-2-enoyl-[acyl-carrier protein] + H2O (R04428, EC 4.2.1.59). Catalysed by 3-hydroxyacyl-[acyl-carrier protein] dehydratase / trans-2-decenoyl-[acyl-carrier protein] isomerase: fabA (SGBXF1_01716); 3-hydroxyacyl-[acyl-carrier-protein] dehydratase: fabZ_1 (SGBXF1_02405), fabZ_2 (SGBXF1_03889).
4. But-2-enoyl-[acyl-carrier protein] <=> Butyryl-[acp]. Reaction R04429 or R04430.
5. Butyryl-[acp] + Malonyl-[acyl-carrier protein] => 3-Oxohexanoyl-[acp]. Butyryl-[acp] + Malonyl-[acyl-carrier protein] <=> 3-Oxohexanoyl-[acp] + CO2 + Acyl-carrier protein (R04952, EC 2.3.1.179, 2.3.1.41). Catalysed by 3-oxoacyl-[acyl-carrier-protein] synthase I: fabF_1, fabB; 3-oxoacyl-[acyl-carrier-protein] synthase II: fabF_2, fabF_3, fabF_4.
6. 3-Oxohexanoyl-[acp] <=> (3R)-3-Hydroxyhexanoyl-[acyl-carrier protein]. (3R)-3-Hydroxyhexanoyl-[acyl-carrier protein] + NADP+ <=> 3-Oxohexanoyl-[acp] + NADPH + H+ (R04953, EC 1.1.1.100). Catalysed by 3-oxoacyl-[acyl-carrier protein] reductase: rhlG, fabG_1, ped, fabG_2, fabG_5, fabG_7, bdcA.
7. (3R)-3-Hydroxyhexanoyl-[acyl-carrier protein] <=> trans-Hex-2-enoyl-[acp]. (3R)-3-Hydroxyhexanoyl-[acyl-carrier protein] <=> trans-Hex-2-enoyl-[acp] + H2O (R04954, EC 4.2.1.59). Catalysed by 3-hydroxyacyl-[acyl-carrier protein] dehydratase / trans-2-decenoyl-[acyl-carrier protein] isomerase: fabA; 3-hydroxyacyl-[acyl-carrier-protein] dehydratase: fabZ_1, fabZ_2.
8. trans-Hex-2-enoyl-[acp] <=> Hexanoyl-[acp]. Reaction R04955 or R04956.
9. Hexanoyl-[acp] + Malonyl-[acyl-carrier protein] => 3-Oxooctanoyl-[acp]. Hexanoyl-[acp] + Malonyl-[acyl-carrier protein] <=> 3-Oxooctanoyl-[acp] + CO2 + Acyl-carrier protein (R04957, EC 2.3.1.179, 2.3.1.41). Catalysed by 3-oxoacyl-[acyl-carrier-protein] synthase I: fabF_1, fabB; 3-oxoacyl-[acyl-carrier-protein] synthase II: fabF_2, fabF_3, fabF_4.
10. 3-Oxooctanoyl-[acp] <=> (3R)-3-Hydroxyoctanoyl-[acyl-carrier protein]. (3R)-3-Hydroxyoctanoyl-[acyl-carrier protein] + NADP+ <=> 3-Oxooctanoyl-[acp] + NADPH + H+ (R04536, EC 1.1.1.100). Catalysed by 3-oxoacyl-[acyl-carrier protein] reductase: rhlG, fabG_1, ped, fabG_2, fabG_5, fabG_7, bdcA.
11. (3R)-3-Hydroxyoctanoyl-[acyl-carrier protein] <=> trans-Oct-2-enoyl-[acp]. (3R)-3-Hydroxyoctanoyl-[acyl-carrier protein] <=> trans-Oct-2-enoyl-[acp] + H2O (R04537, EC 4.2.1.59). Catalysed by 3-hydroxyacyl-[acyl-carrier protein] dehydratase / trans-2-decenoyl-[acyl-carrier protein] isomerase: fabA; 3-hydroxyacyl-[acyl-carrier-protein] dehydratase: fabZ_1, fabZ_2.
12. trans-Oct-2-enoyl-[acp] <=> Octanoyl-[acp]. Reaction R04958 or R04959.
13. Octanoyl-[acp] + Malonyl-[acyl-carrier protein] => 3-Oxodecanoyl-[acp]. Octanoyl-[acp] + Malonyl-[acyl-carrier protein] <=> 3-Oxodecanoyl-[acp] + CO2 + Acyl-carrier protein (R04960, EC 2.3.1.179, 2.3.1.41). Catalysed by 3-oxoacyl-[acyl-carrier-protein] synthase I: fabF_1, fabB; 3-oxoacyl-[acyl-carrier-protein] synthase II: fabF_2, fabF_3, fabF_4.
14. 3-Oxodecanoyl-[acp] <=> (3R)-3-Hydroxydecanoyl-[acyl-carrier protein]. (3R)-3-Hydroxydecanoyl-[acyl-carrier protein] + NADP+ <=> 3-Oxodecanoyl-[acp] + NADPH (R04534, EC 1.1.1.100). Catalysed by 3-oxoacyl-[acyl-carrier protein] reductase: rhlG, fabG_1, ped, fabG_2, fabG_5, fabG_7, bdcA.
15. (3R)-3-Hydroxydecanoyl-[acyl-carrier protein] <=> trans-Dec-2-enoyl-[acp]. (3R)-3-Hydroxydecanoyl-[acyl-carrier protein] <=> trans-Dec-2-enoyl-[acp] + H2O (R04535, EC 4.2.1.59). Catalysed by 3-hydroxyacyl-[acyl-carrier protein] dehydratase / trans-2-decenoyl-[acyl-carrier protein] isomerase: fabA; 3-hydroxyacyl-[acyl-carrier-protein] dehydratase: fabZ_1, fabZ_2.
16. trans-Dec-2-enoyl-[acp] <=> Decanoyl-[acp]. Reaction R04961 or R04962.
17. Decanoyl-[acp] + Malonyl-[acyl-carrier protein] => 3-Oxododecanoyl-[acp]. Decanoyl-[acp] + Malonyl-[acyl-carrier protein] <=> 3-Oxododecanoyl-[acp] + CO2 + Acyl-carrier protein (R04963, EC 2.3.1.179, 2.3.1.41). Catalysed by 3-oxoacyl-[acyl-carrier-protein] synthase I: fabF_1, fabB; 3-oxoacyl-[acyl-carrier-protein] synthase II: fabF_2, fabF_3, fabF_4.
18. 3-Oxododecanoyl-[acp] <=> (3R)-3-Hydroxydodecanoyl-[acyl-carrier protein]. (3R)-3-Hydroxydodecanoyl-[acyl-carrier protein] + NADP+ <=> 3-Oxododecanoyl-[acp] + NADPH + H+ (R04964, EC 1.1.1.100). Catalysed by 3-oxoacyl-[acyl-carrier protein] reductase: rhlG, fabG_1, ped, fabG_2, fabG_5, fabG_7, bdcA.
19. (3R)-3-Hydroxydodecanoyl-[acyl-carrier protein] <=> trans-Dodec-2-enoyl-[acp]. (3R)-3-Hydroxydodecanoyl-[acyl-carrier protein] <=> trans-Dodec-2-enoyl-[acp] + H2O (R04965, EC 4.2.1.59). Catalysed by 3-hydroxyacyl-[acyl-carrier protein] dehydratase / trans-2-decenoyl-[acyl-carrier protein] isomerase: fabA; 3-hydroxyacyl-[acyl-carrier-protein] dehydratase: fabZ_1, fabZ_2.
20. trans-Dodec-2-enoyl-[acp] <=> Dodecanoyl-[acyl-carrier protein]. Reaction R04724 or R04725.
21. Dodecanoyl-[acyl-carrier protein] + Malonyl-[acyl-carrier protein] => 3-Oxotetradecanoyl-[acp]. Dodecanoyl-[acyl-carrier protein] + Malonyl-[acyl-carrier protein] <=> 3-Oxotetradecanoyl-[acp] + CO2 + Acyl-carrier protein (R04726, EC 2.3.1.179, 2.3.1.41). Catalysed by 3-oxoacyl-[acyl-carrier-protein] synthase I: fabF_1, fabB; 3-oxoacyl-[acyl-carrier-protein] synthase II: fabF_2, fabF_3, fabF_4.
22. 3-Oxotetradecanoyl-[acp] <=> (3R)-3-Hydroxytetradecanoyl-[acyl-carrier protein]. (3R)-3-Hydroxytetradecanoyl-[acyl-carrier protein] + NADP+ <=> 3-Oxotetradecanoyl-[acp] + NADPH + H+ (R04566, EC 1.1.1.100). Catalysed by 3-oxoacyl-[acyl-carrier protein] reductase: rhlG, fabG_1, ped, fabG_2, fabG_5, fabG_7, bdcA.
23. (3R)-3-Hydroxytetradecanoyl-[acyl-carrier protein] <=> trans-Tetradec-2-enoyl-[acp]. (3R)-3-Hydroxytetradecanoyl-[acyl-carrier protein] <=> trans-Tetradec-2-enoyl-[acp] + H2O (R04568, EC 4.2.1.59). Catalysed by 3-hydroxyacyl-[acyl-carrier protein] dehydratase / trans-2-decenoyl-[acyl-carrier protein] isomerase: fabA; 3-hydroxyacyl-[acyl-carrier-protein] dehydratase: fabZ_1, fabZ_2.
24. trans-Tetradec-2-enoyl-[acp] <=> Tetradecanoyl-[acp]. Reaction R04966 or R04967.
25. Tetradecanoyl-[acp] + Malonyl-[acyl-carrier protein] => 3-Oxohexadecanoyl-[acp]. Tetradecanoyl-[acp] + Malonyl-[acyl-carrier protein] <=> 3-Oxohexadecanoyl-[acp] + CO2 + Acyl-carrier protein (R04968, EC 2.3.1.179, 2.3.1.41). Catalysed by 3-oxoacyl-[acyl-carrier-protein] synthase I: fabF_1, fabB; 3-oxoacyl-[acyl-carrier-protein] synthase II: fabF_2, fabF_3, fabF_4.
26. 3-Oxohexadecanoyl-[acp] <=> (3R)-3-Hydroxypalmitoyl-[acyl-carrier protein]. (3R)-3-Hydroxypalmitoyl-[acyl-carrier protein] + NADP+ <=> 3-Oxohexadecanoyl-[acp] + NADPH + H+ (R04543, EC 1.1.1.100). Catalysed by 3-oxoacyl-[acyl-carrier protein] reductase: rhlG, fabG_1, ped, fabG_2, fabG_5, fabG_7, bdcA.
27. (3R)-3-Hydroxypalmitoyl-[acyl-carrier protein] <=> trans-Hexadec-2-enoyl-[acp]. (3R)-3-Hydroxypalmitoyl-[acyl-carrier protein] <=> trans-Hexadec-2-enoyl-[acp] + H2O (R04544, EC 4.2.1.59). Catalysed by 3-hydroxyacyl-[acyl-carrier protein] dehydratase / trans-2-decenoyl-[acyl-carrier protein] isomerase: fabA; 3-hydroxyacyl-[acyl-carrier-protein] dehydratase: fabZ_1, fabZ_2.
28. trans-Hexadec-2-enoyl-[acp] <=> Hexadecanoyl-[acp]. Reaction R04969 or R04970.

## Fatty acid biosynthesis, initiation (module M00082, partly present)
1. Acetyl-CoA <=> Malonyl-CoA. ATP + Acetyl-CoA + HCO3- <=> ADP + Orthophosphate + Malonyl-CoA (R00742, EC 6.4.1.2). Catalysed by acetyl-CoA carboxylase, biotin carboxylase subunit: accC (SGBXF1_04364); acetyl-CoA carboxylase carboxyl transferase subunit beta: accD (SGBXF1_03397); acetyl-CoA carboxylase biotin carboxyl carrier protein: accB (SGBXF1_04363).
2. Malonyl-CoA => Malonyl-[acyl-carrier protein]. Malonyl-CoA + Acyl-carrier protein <=> CoA + Malonyl-[acyl-carrier protein] (R01626, EC 2.3.1.39). Catalysed by [acyl-carrier-protein] S-malonyltransferase: fabD (SGBXF1_01919).
3. From the substrate of step 1: Acetyl-CoA => Acetyl-[acyl-carrier protein]. Reaction R01624.
4. Acetyl-[acyl-carrier protein] + Malonyl-[acyl-carrier protein] => Acetoacetyl-[acp]. Reaction R04355 (fabF_1, fabB, fabF_2, fabF_3, fabF_4), as in step 1 of module M00083.
- Alternative to steps 3-4: Acetyl-CoA + Malonyl-[acyl-carrier protein] => Acetoacetyl-[acp]. Acetyl-CoA + Malonyl-[acyl-carrier protein] <=> Acetoacetyl-[acp] + CoA + CO2 (R10707, EC 2.3.1.180). Catalysed by 3-oxoacyl-[acyl-carrier-protein] synthase III: fabH_1 (SGBXF1_01918), fabH_2 (SGBXF1_02920).

## Further reactions
- Acyl-[acyl-carrier protein] + Malonyl-[acyl-carrier protein] => 3-Oxoacyl-[acyl-carrier protein]. Acyl-[acyl-carrier protein] + Malonyl-[acyl-carrier protein] <=> 3-Oxoacyl-[acyl-carrier protein] + CO2 + Acyl-carrier protein (R02768, EC 2.3.1.179, 2.3.1.41). Catalysed by 3-oxoacyl-[acyl-carrier-protein] synthase I: fabF_1, fabB; 3-oxoacyl-[acyl-carrier-protein] synthase II: fabF_2, fabF_3, fabF_4.
- 3-Oxoacyl-[acyl-carrier protein] <=> (3R)-3-Hydroxyacyl-[acyl-carrier protein]. (3R)-3-Hydroxyacyl-[acyl-carrier protein] + NADP+ <=> 3-Oxoacyl-[acyl-carrier protein] + NADPH + H+ (R02767, EC 1.1.1.100). Catalysed by 3-oxoacyl-[acyl-carrier protein] reductase: rhlG, fabG_1, ped, fabG_2, fabG_5, fabG_7, bdcA.
- (3R)-3-Hydroxyacyl-[acyl-carrier protein] <=> trans-2,3-Dehydroacyl-[acyl-carrier protein]. (3R)-3-Hydroxyacyl-[acyl-carrier protein] <=> trans-2,3-Dehydroacyl-[acyl-carrier protein] + H2O (R10208, EC 4.2.1.59). Catalysed by 3-hydroxyacyl-[acyl-carrier protein] dehydratase / trans-2-decenoyl-[acyl-carrier protein] isomerase: fabA; 3-hydroxyacyl-[acyl-carrier-protein] dehydratase: fabZ_1, fabZ_2.
- Hexadecanoyl-[acp] + Malonyl-[acyl-carrier protein] => 3-Oxostearoyl-[acp]. Hexadecanoyl-[acp] + Malonyl-[acyl-carrier protein] <=> 3-Oxostearoyl-[acp] + Acyl-carrier protein + CO2 (R07762, EC 2.3.1.179, 2.3.1.41). Catalysed by 3-oxoacyl-[acyl-carrier-protein] synthase I: fabF_1, fabB; 3-oxoacyl-[acyl-carrier-protein] synthase II: fabF_2, fabF_3, fabF_4.
- 3-Oxostearoyl-[acp] <=> (3R)-3-Hydroxyoctadecanoyl-[acyl-carrier protein]. 3-Oxostearoyl-[acp] + NADPH + H+ <=> (3R)-3-Hydroxyoctadecanoyl-[acyl-carrier protein] + NADP+ (R07763, EC 1.1.1.100). Catalysed by 3-oxoacyl-[acyl-carrier protein] reductase: rhlG, fabG_1, ped, fabG_2, fabG_5, fabG_7, bdcA.
- (3R)-3-Hydroxyoctadecanoyl-[acyl-carrier protein] <=> (2E)-Octadecenoyl-[acp]. (3R)-3-Hydroxyoctadecanoyl-[acyl-carrier protein] <=> (2E)-Octadecenoyl-[acp] + H2O (R07764, EC 2.3.1.-, 4.2.1.-). Catalysed by 3-hydroxyacyl-[acyl-carrier-protein] dehydratase: fabZ_1, fabZ_2.
- trans-Dec-2-enoyl-[acp] <=> cis-Dec-3-enoyl-[acp] (R07639, EC 5.3.3.14). Catalysed by 3-hydroxyacyl-[acyl-carrier protein] dehydratase / trans-2-decenoyl-[acyl-carrier protein] isomerase: fabA.

## Modules complete in this genome
- Fatty acid biosynthesis, elongation (M00083)
